# Protein homeostasis > ubiquitin-proteasome system > membrane-associated protein degradation > ER-associated protein degradation (ERAD) > substrate processing > E4 multiubiquitination enzyme (UFD2)

Organism: Manihot esculenta
Source: MapMan bin assignment (MapMan store resource 540)

Genes assigned to this bin (1):
- LOC110630485 (probable ubiquitin conjugation factor E4)

Identifier: 19.2.4.2.3.1
Parent bin: Protein homeostasis > ubiquitin-proteasome system > membrane-associated protein degradation > ER-associated protein degradation (ERAD) > substrate processing
